Peroxisomal fatty acid beta-oxidation in Aspergillus caelatus

Class: Lipid metabolism. Proteins placed by automatic annotation (unreviewed entries).

Member: acyl-CoA oxidase (EC 1.3.3.6). Genes: BDV27DRAFT_168236 (A0A5N6ZQU4), BDV27DRAFT_120362 (A0A5N7AJ45)
  a 2,3-saturated acyl-CoA + O2 = a (2E)-enoyl-CoA + H2O2 [RHEA:38959]
Other members. Genes: BDV27DRAFT_169402 (A0A5N6ZLF8)
